One subsystem of EMBL GEMs Mycoplasma simbae ATCC 49888, a genome-scale metabolic model of Mycoplasma simbae ATCC 49888: 3 reactions and 1 gene.
The model file names no subsystems; reactions are grouped by the subsystem or pathway that their identifiers have in BiGG, VMH, KEGG or MetaCyc, so a group may be only a fragment of its pathway.

- 2 Acetyl-CoA <-> Acetoacetyl-CoA + CoA in the cytosol. Acetyl-CoA C-acetyltransferase (EC 2.3.1.9), no gene assigned.
- H2O + 0.02 CDPdiacylglycerol (E coli) -> CMP + 2 H+ + 0.02 Phosphatidate (E.coli) in the cytosol. CDP-Diacylglycerol pyrophostatase (Ecoli), no gene assigned.
- CTP + H+ + 0.02 Phosphatidate (E.coli) <-> Diphosphate + 0.02 CDPdiacylglycerol (E coli) in the cytosol. CDP-Diacylglycerol synthetase (Ecoli), encoded by WP_051630123.1.

Subsystem: Membrane Lipid Metabolism